Proline biosynthesis in Candidatus Nitricoxidivorans perseverans

Genome GCA_030246985.1 (Betaproteobacteria); 3 of 4 orthologous groups present.

- ProB, Glutamate 5-kinase (COG0263; EC 2.7.2.11): OHM77_11190 (WIM05248.1, 371 aa)
- ProA, Gamma-glutamyl phosphate reductase (COG0014; EC 1.2.1.41): OHM77_07585 (WIM04572.1, 418 aa)
- ProC, Pyrroline-5-carboxylate reductase (COG0345; EC 1.5.1.2): OHM77_07970 (WIM04639.1, 274 aa)
Not found in this genome: OCDMu (COG2423)
